TCA cycle IV (2-oxoglutarate decarboxylase) in Chlorella ohadii
Subsystem of Chlorella Ohadii GEM (fayazsoleymani/c_ohadii_GEM), a genome-scale metabolic model of Chlorella ohadii. It holds 9 reactions and 21 genes.

1. malate synthase A;Malate synthase G GlcB;malate synthase G, EC 2.3.3.9
   acetyl-CoA + glyoxylate + H2O → CoA + (S)-malate + H+  (cytoplasm)
   Genes: KAI7842680.1 or KAI7842679.1 or KAI7843294.1 or KAI7843295.1 or KAI7843968.1

2. malate dehydrogenase;malate dehydrogenase (NAD-linked);malate dehydrogenase (NAD)_cytoplasm, EC 1.1.1.37
   (S)-malate + NAD+ → NADH + H+ + oxaloacetate  (cytoplasm)
   Genes: KAI7836927.1 or (KAI7836254.1 and KAI7845353.1) or KAI7845195.1

3. succinate semialdehyde dehydrogenase;succinate-semialdehyde dehydrogenase;succinate-semialdehyde dehydrogenase (NADP+);succinate semialdehyde dehydrogenase (NADP+), EC 1.2.1.79
   H2O + NADP+ + succinate semialdehyde → 2 H+ + NADPH + succinate  (mitochondrion)
   Genes: KAI7841070.1 or KAI7843680.1

4. succinate dehydrogenase (quinone), EC 1.3.5.1
   succinate + ETR-Quinones → fumarate + ETR-Quinols  (mitochondrion)
   Genes: KAI7835908.1

5. fumarase;fumarase B;fumarate hydratase;fumarase C;fumarase A, EC 4.2.1.2
   H2O + fumarate → (S)-malate  (mitochondrion)
   Genes: KAI7836418.1

6. D-threo-isocitrate hydro-lyase (cis-aconitate-forming);aconitate hydratase;aconitase
   D-threo-isocitrate → cis-aconitate + H2O  (mitochondrion)
   Genes: KAI7840319.1

7. citrate dehydratase;aconitase;aconitate hydratase;citrate hydro-lyase;citrate hydro-lyase (cis-aconitate-forming);Cytoplasmic aconitate hydratase
   cis-aconitate + H2O → citrate  (mitochondrion)
   Genes: KAI7840319.1

8. NADP+-dependent isocitrate dehydrogenase;NADP-dependent isocitrate dehydrogenase, EC 1.1.1.42
   2-oxoglutarate + CO2 + NADPH → NADP+ + D-threo-isocitrate  (cytoplasm)
   Genes: KAI7835418.1

9. citrate synthase, EC 2.3.3.3, 2.3.3.16, 2.3.3.1
   oxaloacetate + H2O + acetyl-CoA → citrate + H+ + CoA  (mitochondrion)
   Genes: KAI7838692.1 or KAI7839387.1 or KAI7838041.1 or KAI7838691.1 or KAI7837259.1 or KAI7838690.1 Closed in the default model.

Genes: KAI7842680.1, KAI7842679.1, KAI7843294.1, KAI7843295.1, KAI7843968.1, KAI7835908.1, KAI7841070.1, KAI7843680.1, KAI7836927.1, KAI7836254.1, KAI7845353.1, KAI7845195.1, KAI7840319.1, KAI7836418.1, KAI7835418.1, KAI7838692.1, KAI7839387.1, KAI7838041.1, KAI7838691.1, KAI7837259.1, KAI7838690.1